Clearance of dopamine

Organism: Schizosaccharomyces pombe
Source: Reactome R-SPO-379401

Inferred computationally, by protein orthology, from the curated human pathway; names of forms and residue numbers follow that pathway's proteins.

Part of: Neurotransmitter clearance
Child pathways:
- Enzymatic degradation of dopamine by COMT
- Enzymatic degradation of Dopamine by monoamine oxidase

Members (sub-pathways included) (2): SPBC119.03, SPBPB21E7.04c